Organism: Olea europaea
Source: MapMan bin assignment (PLAZA 5.0)

MIP family (50):
Oeu038801.1 Oeu058531.1 Oeu050292.1 Oeu040290.1 Oeu038387.1 Oeu050293.1 Oeu040207.1 Oeu030439.1 Oeu046350.1 Oeu035479.1 Oeu045237.1 Oeu047418.1 Oeu046122.1 Oeu030183.1 Oeu021708.1 Oeu022438.1 Oeu021709.1 Oeu039868.1 Oeu022479.1 Oeu045264.1 Oeu033244.1 Oeu042329.1 Oeu018133.1 Oeu053988.1 Oeu024076.1
Oeu052954.1 Oeu024074.1 Oeu001271.1 Oeu041014.1 Oeu020545.1 Oeu011481.1 Oeu060126.1 Oeu061384.2 Oeu060749.1 Oeu014723.2 Oeu017257.1 Oeu023232.1 Oeu002329.1 Oeu010056.1 Oeu038800.1 Oeu018111.1 Oeu046374.1 Oeu040289.1 Oeu027987.1 Oeu038802.2 Oeu033842.1 Oeu017254.1 Oeu061896.1 Oeu060187.1 Oeu020684.1

Anion channel (8):
Oeu009285.1, Oeu016055.1, Oeu019050.1, Oeu035896.1, Oeu037131.1, Oeu037132.1, Oeu049930.1, Oeu064707.1

Anion channel (20):
Oeu001187.1, Oeu006216.1, Oeu007874.1, Oeu009045.1, Oeu013450.1, Oeu031455.1, Oeu036199.3, Oeu039563.1, Oeu042374.1, Oeu043219.1, Oeu045045.1, Oeu051456.1, Oeu051457.1, Oeu055436.1, Oeu055438.2, Oeu055439.1, Oeu055440.1, Oeu059582.1, Oeu061057.1, Oeu063041.1

Copper cation channel (9):
Oeu001827.1, Oeu001828.1, Oeu003412.1, Oeu014999.1, Oeu018026.1, Oeu022265.1, Oeu024207.1, Oeu045619.1, Oeu053877.1

Magnesium cation transporter (2):
Oeu045224.1, Oeu053677.1

Calcium-dependent anion channel (2):
Oeu001923.1, Oeu026535.1

MCU calcium uniporter complex (7):
Oeu009605.1 Oeu019082.1 Oeu023905.1 Oeu032883.1 Oeu056197.1 Oeu063503.1 Oeu064697.1

Fluoride anion export channel (1):
Oeu050892.2

Mechanosensitive ion channel (1):
Oeu047489.1

VIC superfamily (51):
Oeu002775.1 Oeu003600.1 Oeu005488.1 Oeu005963.1 Oeu007528.1 Oeu013468.1 Oeu014508.1 Oeu015659.1 Oeu016185.1 Oeu017490.2 Oeu017491.1 Oeu018554.2 Oeu021510.1 Oeu022744.1 Oeu022747.1 Oeu022748.1 Oeu023258.1 Oeu024468.1 Oeu027992.1 Oeu030200.1 Oeu030924.1 Oeu031265.1 Oeu031637.2 Oeu032500.1 Oeu033994.1
Oeu033996.1 Oeu034155.1 Oeu035513.1 Oeu035514.1 Oeu038073.1 Oeu040954.1 Oeu042644.1 Oeu043212.1 Oeu043510.1 Oeu045925.1 Oeu046099.1 Oeu047583.1 Oeu047601.1 Oeu048941.2 Oeu051576.1 Oeu052203.1 Oeu052229.1 Oeu052375.2 Oeu052388.1 Oeu054245.2 Oeu054274.1 Oeu055683.1 Oeu055684.1 Oeu058850.1 Oeu061200.2
Oeu062911.1

CorA family (17):
Oeu000124.2, Oeu001052.1, Oeu003589.1, Oeu004563.2, Oeu004586.1, Oeu010515.3, Oeu010759.1, Oeu018170.1, Oeu020737.2, Oeu020929.2, Oeu023505.1, Oeu026994.1, Oeu032606.1, Oeu036674.1, Oeu038459.1, Oeu051566.1, Oeu059891.1

AMT family (12):
Oeu012937.1, Oeu008814.1, Oeu038735.1, Oeu025776.1, Oeu014028.1, Oeu053139.1, Oeu052474.1, Oeu030205.1, Oeu055044.1, Oeu038437.1, Oeu011512.1, Oeu034371.1

Mechanosensitive ion channel (15):
Oeu003978.1, Oeu014027.1, Oeu015224.1, Oeu015552.1, Oeu018030.1, Oeu022782.2, Oeu027283.1, Oeu027611.1, Oeu029654.3, Oeu035369.2, Oeu046811.1, Oeu046812.2, Oeu049523.1, Oeu051142.1, Oeu056219.1

Mechanosensitive cation channel (2):
Oeu048469.1, Oeu051166.1

Calcium-permeable channel (13):
Oeu000844.1, Oeu001431.1, Oeu003920.2, Oeu008417.1, Oeu008418.2, Oeu011168.1, Oeu015208.1, Oeu021083.3, Oeu022015.3, Oeu032040.1, Oeu036557.1, Oeu051198.1, Oeu061070.1

Chloride anion channel (3):
Oeu020562.1, Oeu020563.1, Oeu020564.1

Ligand-gated cation channel (39):
Oeu011089.1, Oeu012417.1, Oeu013527.1, Oeu013528.1, Oeu014134.1, Oeu014140.1, Oeu014153.2, Oeu017177.1, Oeu019564.1, Oeu019783.1, Oeu019786.1, Oeu020962.1, Oeu020965.1, Oeu020966.1, Oeu020987.1, Oeu024859.1, Oeu025064.1, Oeu025067.1, Oeu026695.1, Oeu027248.1, Oeu039316.1, Oeu039453.1, Oeu041928.1, Oeu041929.1, Oeu041930.1,
Oeu043385.1, Oeu043386.1, Oeu043387.1, Oeu043575.1, Oeu043576.1, Oeu043577.1, Oeu045071.1, Oeu045729.1, Oeu049653.1, Oeu051100.2, Oeu061330.1, Oeu061333.1, Oeu061334.1, Oeu062012.2

MapMan bin: Solute transport > channels
Identifier: 24.3
Parent bin: Solute transport
Child terms with annotated genes: Solute transport > channels > MIP family (50); Solute transport > channels > anion channel (SLAC) (8); Solute transport > channels > anion channel (QUAC/ALMT) (20); Solute transport > channels > copper cation channel (COPT) (9); Solute transport > channels > magnesium cation transporter (MMgT) (2); Solute transport > channels > calcium-dependent anion channel (Ca-ClC) (2); Solute transport > channels > MCU calcium uniporter complex (7); Solute transport > channels > fluoride anion export channel (FEX) (1); Solute transport > channels > mechanosensitive ion channel (Piezo) (1); Solute transport > channels > VIC superfamily (51); Solute transport > channels > CorA family (17); Solute transport > channels > AMT family (12); Solute transport > channels > mechanosensitive ion channel (MSL) (15); Solute transport > channels > mechanosensitive cation channel (MCA) (2); Solute transport > channels > calcium-permeable channel (OSCA) (13); Solute transport > channels > chloride anion channel (VCCN) (3); Solute transport > channels > ligand-gated cation channel (GLR) (39)
